UDP-alpha-D-glucuronate biosynthesis in Aquimonas voraii

Class: Nucleotide-sugar biosynthesis. Proteins placed by automatic annotation (unreviewed entries).

Sub-pathway: UDP-alpha-D-glucuronate from UDP-alpha-D-glucose
Step 1 of 1: UDP-glucose 6-dehydrogenase (EC 1.1.1.22). Genes: SAMN04488509_107133 (A0A1G6XUB2)
  UDP-alpha-D-glucose + 2 NAD(+) + H2O = UDP-alpha-D-glucuronate + 2 NADH + 3 H(+) [RHEA:23596]
